(R)-pantothenate biosynthesis in Duganella guangzhouensis

Class: Cofactor biosynthesis. Proteins placed by automatic annotation (unreviewed entries).

Sub-pathway: (R)-pantoate from 3-methyl-2-oxobutanoate
Step 1 of 2: 3-methyl-2-oxobutanoate hydroxymethyltransferase (EC 2.1.2.11). Genes: panB (GJ699_20560, A0A6I2L3D5)
  (6R)-5,10-methylene-5,6,7,8-tetrahydrofolate + 3-methyl-2-oxobutanoate + H2O = 2-dehydropantoate + (6S)-5,6,7,8-tetrahydrofolate [RHEA:11824]

Sub-pathway: beta-alanine from L-aspartate
Step 1 of 1: aspartate 1-decarboxylase (EC 4.1.1.11). Genes: panD (GJ699_13070, A0A6I2L286)
  L-aspartate + H(+) = beta-alanine + CO2 [RHEA:19497]

Sub-pathway: (R)-pantothenate from (R)-pantoate and beta-alanine
Step 1 of 1: pantoate--beta-alanine ligase (AMP-forming) (EC 6.3.2.1). Genes: panC (GJ699_24400, A0A6I2L499)
  (R)-pantoate + beta-alanine + ATP = (R)-pantothenate + AMP + diphosphate + H(+) [RHEA:10912]
